A KEGG organism pathway
Organism: Arachnia rubra (Prokaryotes > Bacteria > Actinomycetota > Arachnia)
The steps and any description are KEGG's general ones. This genome's genes are matched to them by orthology.

[Reaction sequence 1]
(1) L-Glutamate => L-Glutamyl 5-phosphate. ATP + L-Glutamate <=> ADP + L-Glutamyl 5-phosphate (R00239, EC 2.7.2.11). Catalysed by glutamate 5-kinase: J5A65_06515.
(2) L-Glutamyl 5-phosphate => L-Glutamate 5-semialdehyde. L-Glutamate 5-semialdehyde + Orthophosphate + NADP+ <=> L-Glutamyl 5-phosphate + NADPH + H+ (R03313, EC 1.2.1.41). Catalysed by glutamate-5-semialdehyde dehydrogenase: J5A65_06520.
(3) L-Glutamate 5-semialdehyde <=> (S)-1-Pyrroline-5-carboxylate. L-Glutamate 5-semialdehyde <=> (S)-1-Pyrroline-5-carboxylate + H2O (R03314). Non-enzymatic.
(4) (S)-1-Pyrroline-5-carboxylate <=> L-Proline. L-Proline + NADP+ <=> (S)-1-Pyrroline-5-carboxylate + NADPH + H+ (R01251, EC 1.5.1.2). Catalysed by pyrroline-5-carboxylate reductase: J5A65_02505.

[Reaction sequence 2]
(1) L-Proline => (S)-1-Pyrroline-5-carboxylate. L-Proline + Quinone <=> (S)-1-Pyrroline-5-carboxylate + Hydroquinone (R01253, EC 1.5.5.2). Catalysed by proline dehydrogenase: J5A65_02490; RHH-type transcriptional regulator, proline utilization regulon repressor / proline dehydrogenase / delta 1-pyrroline-5-carboxylate dehydrogenase: J5A65_12450.
(2) (S)-1-Pyrroline-5-carboxylate <=> L-Glutamate 5-semialdehyde. L-Glutamate 5-semialdehyde <=> (S)-1-Pyrroline-5-carboxylate + H2O (R03314). Non-enzymatic.
(3) L-Glutamate 5-semialdehyde => L-Glutamate. L-Glutamate 5-semialdehyde + NADP+ + H2O <=> L-Glutamate + NADPH + H+ (R13148, EC 1.2.1.88). Catalysed by RHH-type transcriptional regulator, proline utilization regulon repressor / proline dehydrogenase / delta 1-pyrroline-5-carboxylate dehydrogenase: J5A65_12450.

[Further reactions]
N-Acetylputrescine => N4-Acetylaminobutanal. N-Acetylputrescine + H2O + Oxygen <=> N4-Acetylaminobutanal + Ammonia + Hydrogen peroxide (R04025, EC 1.4.3.4). Catalysed by monoamine oxidase: J5A65_13135.
(S)-1-Pyrroline-5-carboxylate <=> L-Proline. L-Proline + NAD+ <=> (S)-1-Pyrroline-5-carboxylate + NADH + H+ (R01248, EC 1.5.1.2). Catalysed by pyrroline-5-carboxylate reductase: J5A65_02505.
Putrescine => 4-Aminobutyraldehyde. Putrescine + 2-Oxoglutarate <=> 4-Aminobutyraldehyde + L-Glutamate (R01155, EC 2.6.1.82). Catalysed by putrescine aminotransferase: J5A65_13390.
L-Glutamate 5-semialdehyde => L-Glutamate. L-Glutamate 5-semialdehyde + NAD+ + H2O <=> L-Glutamate + NADH + H+ (R00245, EC 1.2.1.88). Catalysed by RHH-type transcriptional regulator, proline utilization regulon repressor / proline dehydrogenase / delta 1-pyrroline-5-carboxylate dehydrogenase: J5A65_12450.
(S)-1-Pyrroline-5-carboxylate => L-Glutamate. (S)-1-Pyrroline-5-carboxylate + NAD+ + 2 H2O <=> L-Glutamate + NADH + H+ (R00707, EC 1.2.1.88). Catalysed by RHH-type transcriptional regulator, proline utilization regulon repressor / proline dehydrogenase / delta 1-pyrroline-5-carboxylate dehydrogenase: J5A65_12450.
L-1-Pyrroline-3-hydroxy-5-carboxylate => Hydroxyproline. Hydroxyproline + NAD+ <=> L-1-Pyrroline-3-hydroxy-5-carboxylate + NADH + H+ (R03291, EC 1.5.1.2). Catalysed by pyrroline-5-carboxylate reductase: J5A65_02505.
L-1-Pyrroline-3-hydroxy-5-carboxylate => Hydroxyproline. Hydroxyproline + NADP+ <=> L-1-Pyrroline-3-hydroxy-5-carboxylate + NADPH + H+ (R03293, EC 1.5.1.2). Catalysed by pyrroline-5-carboxylate reductase: J5A65_02505.
L-4-Hydroxyglutamate semialdehyde => L-erythro-4-Hydroxyglutamate. L-erythro-4-Hydroxyglutamate + NADH + H+ <=> L-4-Hydroxyglutamate semialdehyde + NAD+ + H2O (R05051, EC 1.2.1.88). Catalysed by RHH-type transcriptional regulator, proline utilization regulon repressor / proline dehydrogenase / delta 1-pyrroline-5-carboxylate dehydrogenase: J5A65_12450.
L-1-Pyrroline-3-hydroxy-5-carboxylate => L-erythro-4-Hydroxyglutamate. L-1-Pyrroline-3-hydroxy-5-carboxylate + NAD+ + 2 H2O <=> L-erythro-4-Hydroxyglutamate + NADH + H+ (R04444, EC 1.2.1.88). Catalysed by RHH-type transcriptional regulator, proline utilization regulon repressor / proline dehydrogenase / delta 1-pyrroline-5-carboxylate dehydrogenase: J5A65_12450.
L-1-Pyrroline-3-hydroxy-5-carboxylate => L-erythro-4-Hydroxyglutamate. L-1-Pyrroline-3-hydroxy-5-carboxylate + NADP+ + 2 H2O <=> L-erythro-4-Hydroxyglutamate + NADPH + H+ (R04445, EC 1.2.1.88). Catalysed by RHH-type transcriptional regulator, proline utilization regulon repressor / proline dehydrogenase / delta 1-pyrroline-5-carboxylate dehydrogenase: J5A65_12450.
D-Proline => 5-Aminopentanoate. 5-Aminopentanoate <=> D-Proline (R02825, EC 1.4.1.12). Catalysed by 2,4-diaminopentanoate dehydrogenase: J5A65_10535.

This pathway is Arginine and proline metabolism - Arachnia rubra.
KEGG pathway arub00330
Class: Metabolism > Amino acid metabolism

[Modules complete in this genome]
Proline biosynthesis, glutamate => proline (M00015)
Proline degradation, proline => glutamate (M00970)
